# Fructose and mannose metabolism - Falco peregrinus (peregrine falcon)
KEGG pathway fpg00051
Organism: Falco peregrinus (peregrine falcon) (Eukaryotes > Animals > Birds > Falconiformes)
Projected from a reference pathway through KEGG orthologs, so not all of it need apply to this organism.
Class: Metabolism > Carbohydrate metabolism

## GDP-Man biosynthesis, Man => GDP-Man (module M01015, complete in this genome)
(1) D-Mannose => D-Mannose 6-phosphate. ATP + D-Mannose <=> ADP + D-Mannose 6-phosphate (R01326, EC 2.7.1.1). Catalysed by hexokinase: HK3 (101917382), HK1 (101918504), HKDC1 (101918678), HK2 (101919932).
(2) D-Mannose 6-phosphate <=> D-Mannose 1-phosphate (R01818, EC 5.4.2.8). Catalysed by phosphomannomutase: PMM2 (101911830), PMM1 (101923583).
(3) D-Mannose 1-phosphate => GDP-mannose. GTP + D-Mannose 1-phosphate <=> Diphosphate + GDP-mannose (R00885, EC 2.7.7.13). Catalysed by mannose-1-phosphate guanylyltransferase: GMPPA (101914269), GMPPB (101918597).

## GDP-L-Fuc biosynthesis, GDP-Man => GDP-L-Fuc (module M01016, complete in this genome)
(1) GDP-mannose => GDP-4-dehydro-6-deoxy-D-mannose. GDP-mannose <=> GDP-4-dehydro-6-deoxy-D-mannose + H2O (R00888, EC 4.2.1.47). Catalysed by GDPmannose 4,6-dehydratase: GMDS (101916371).
(2) GDP-4-dehydro-6-deoxy-D-mannose => GDP-L-fucose. GDP-L-fucose + NADP+ <=> GDP-4-dehydro-6-deoxy-D-mannose + NADPH + H+ (R05692, EC 1.1.1.271). Catalysed by GDP-L-fucose synthase: GFUS (101920536), 101920690.

## Further reactions
- D-Fructose 6-phosphate <=> D-Mannose 6-phosphate. D-Mannose 6-phosphate <=> D-Fructose 6-phosphate (R00772, EC 5.3.1.8). Catalysed by mannose-6-phosphate isomerase: MPI (101911406).
- D-Fructose => D-Fructose 6-phosphate. ATP + D-Fructose <=> ADP + D-Fructose 6-phosphate (R00760, EC 2.7.1.1). Catalysed by hexokinase: HK3, HK1, HKDC1, HK2.
- D-Fructose 6-phosphate => D-Fructose 1,6-bisphosphate. ATP + D-Fructose 6-phosphate <=> ADP + D-Fructose 1,6-bisphosphate (R00756, EC 2.7.1.11). Catalysed by 6-phosphofructokinase 1: PFKP (101910517), PFKL (101912820), PFKM (101919644).
- D-Fructose 1,6-bisphosphate => D-Fructose 6-phosphate. D-Fructose 1,6-bisphosphate + H2O <=> D-Fructose 6-phosphate + Orthophosphate (R00762, EC 3.1.3.11). Catalysed by fructose-1,6-bisphosphatase I: FBP2 (101914642), FBP1 (101914823).
- D-Fructose 1,6-bisphosphate <=> D-Glyceraldehyde 3-phosphate. D-Fructose 1,6-bisphosphate <=> Glycerone phosphate + D-Glyceraldehyde 3-phosphate (R01068, EC 4.1.2.13). Catalysed by fructose-bisphosphate aldolase, class I: ALDOB (101916023), ALDOC (101916272).
- beta-D-Fructose 2,6-bisphosphate => D-Fructose 6-phosphate. beta-D-Fructose 2,6-bisphosphate + H2O <=> D-Fructose 6-phosphate + Orthophosphate (R00763, EC 3.1.3.46). Catalysed by 6-phosphofructo-2-kinase / fructose-2,6-biphosphatase 3: PFKFB3 (101918259); fructose-2,6-bisphosphatase: TIGAR (101924333); 6-phosphofructo-2-kinase / fructose-2,6-biphosphatase 1: PFKFB1 (101919190); 6-phosphofructo-2-kinase / fructose-2,6-biphosphatase 2: PFKFB2 (101919058); 6-phosphofructo-2-kinase / fructose-2,6-biphosphatase 4: PFKFB4 (101918100).
- D-Fructose => D-Fructose 1-phosphate. ATP + D-Fructose <=> ADP + D-Fructose 1-phosphate (R00866, EC 2.7.1.3). Catalysed by ketohexokinase: KHK (101916509).
- D-Fructose 1-phosphate <=> Glycerone phosphate + D-Glyceraldehyde (R02568, EC 4.1.2.13). Catalysed by fructose-bisphosphate aldolase, class I: ALDOB, ALDOC.
- beta-D-Fructose 2,6-bisphosphate => beta-D-Fructose 6-phosphate. beta-D-Fructose 2,6-bisphosphate + H2O <=> beta-D-Fructose 6-phosphate + Orthophosphate (R02731, EC 3.1.3.46). Catalysed by 6-phosphofructo-2-kinase / fructose-2,6-biphosphatase 3: PFKFB3; fructose-2,6-bisphosphatase: TIGAR.
- D-Sorbitol <=> D-Fructose. D-Sorbitol + NAD+ <=> D-Fructose + NADH + H+ (R00875, EC 1.1.1.14). Catalysed by L-iditol 2-dehydrogenase: SORD (101914500).
- D-Sorbitol <=> alpha-D-Glucose. D-Sorbitol + NADP+ <=> alpha-D-Glucose + NADPH + H+ (R01787, EC 1.1.1.21). Catalysed by aldehyde reductase: 101917917, 101918099, 101918278.
- L-Fucose => L-Fucose 1-phosphate. ATP + L-Fucose <=> ADP + L-Fucose 1-phosphate (R03161, EC 2.7.1.52). Catalysed by fucokinase: FCSK (101919068).
- L-Fucose 1-phosphate <=> GDP-L-fucose. GTP + L-Fucose 1-phosphate <=> Diphosphate + GDP-L-fucose (R01951, EC 2.7.7.30). Catalysed by fucose-1-phosphate guanylyltransferase: FPGT (101917539).

## Modules complete in this genome
- GDP-L-Fuc biosynthesis, GDP-Man => GDP-L-Fuc (M01016)
- GDP-Man biosynthesis, Man => GDP-Man (M01015)
- GDP-Man biosynthesis, Fru-6P => GDP-Man (M01000)
